# K4D8R7
Organism: Solanum lycopersicum

Receptors in cell-cell communication lists:
- K4B042: listed by PlantPhoneDB; from orthologs
- K4BRR1: listed by PlantPhoneDB; from orthologs
- K4C2S7: listed by PlantPhoneDB; from orthologs
- K4C2S8: listed by PlantPhoneDB; from orthologs